Pathway: Methane metabolism - Aerophototrophica crusticola
KEGG pathway acru00680
Organism: Aerophototrophica crusticola (Prokaryotes > Bacteria > Alphaproteobacteria > Aerophototrophica)
The steps and any description are KEGG's general ones. This genome's genes are matched to them by orthology.
Only part of this genome's gene assignments is listed here.
Class: Metabolism > Energy metabolism

Methane is metabolized principally by methanotrophs and methanogens in the global carbon cycle. Methanotrophs consume methane as the only source of carbon, while methanogens produce methane as a metabolic byproduct. Methylotrophs, which are microorganisms that can obtain energy for growth by oxidizing one-carbon compounds, such as methanol and methane, are situated between methanotrophs and methanogens. Methanogens can obtain energy for growth by converting a limited number of substrates to methane under anaerobic conditions. Three types of methanogenic pathways are known: CO2 to methane, methanol to methane, and acetate to methane. Methanogens use 2-mercaptoethanesulfonate (CoM; coenzyme M) as the terminal methyl carrier in methanogenesis and have four enzymes for CoM biosynthesis. Coenzyme B-Coenzyme M heterodisulfide reductase (Hdr), requiring for the final reaction steps of methanogenic pathway, is divided into two types: cytoplasmic HdrABC in most methanogens and membrane-bound HdrED in Methanosarcina species. In methanotrophs and methyltrophs methane is oxidized to form formaldehyde, which is at the diverging point for further oxidation to CO2 for energy source and assimilation for biosynthesis. There are three pathways that convert formaldehyde to C2 or C3 compounds: serine pathway, ribulose monophosphate pathway, and xylulose monophosphate pathway. The first two pathways are found in prokaryotes and the third is found in yeast. As a special case of methylotrophs, various amines can be used as carbon sources in trimethylamine metabolism.

## Serine biosynthesis, glycerate-3P => serine (module M00020, partly present)
Step 1: 3-Phospho-D-glycerate => 3-Phosphonooxypyruvate. Reaction R01513.
Step 2: 3-Phosphonooxypyruvate => O-Phospho-L-serine. O-Phospho-L-serine + 2-Oxoglutarate <=> 3-Phosphonooxypyruvate + L-Glutamate (R04173, EC 2.6.1.52). Catalysed by phosphoserine aminotransferase: HHL28_11205.
Step 3: O-Phospho-L-serine => L-Serine. O-Phospho-L-serine + H2O <=> L-Serine + Orthophosphate (R00582, EC 3.1.3.3). Catalysed by phosphoserine phosphatase: serB (HHL28_10880).

## Further reactions
- 2-Phospho-D-glycerate <=> Phosphoenolpyruvate. 2-Phospho-D-glycerate <=> Phosphoenolpyruvate + H2O (R00658, EC 4.2.1.11). Catalysed by enolase 1/2/3: eno (HHL28_06955).
- Oxaloacetate => (S)-Malate. (S)-Malate + NAD+ <=> Oxaloacetate + NADH + H+ (R00342, EC 1.1.1.37). Catalysed by malate dehydrogenase: mdh (HHL28_01245).
- (2R)-3-Sulfolactate => 3-Sulfopyruvate. (2R)-3-Sulfolactate + NAD+ <=> 3-Sulfopyruvate + NADH + H+ (R07136, EC 1.1.1.37). Catalysed by malate dehydrogenase: mdh.
- Glycerone phosphate <=> D-Fructose 1,6-bisphosphate. D-Fructose 1,6-bisphosphate <=> Glycerone phosphate + D-Glyceraldehyde 3-phosphate (R01068, EC 4.1.2.13). Catalysed by fructose-bisphosphate aldolase, class I: HHL28_09840.
- D-Fructose 1,6-bisphosphate => D-Fructose 6-phosphate. D-Fructose 1,6-bisphosphate + H2O <=> D-Fructose 6-phosphate + Orthophosphate (R00762, EC 3.1.3.11). Catalysed by fructose-1,6-bisphosphatase II / sedoheptulose-1,7-bisphosphatase: glpX (HHL28_05970).
- 2-Phospho-D-glycerate <=> 3-Phospho-D-glycerate (R01518, EC 5.4.2.11). Catalysed by 2,3-bisphosphoglycerate-dependent phosphoglycerate mutase: gpmA (HHL28_02185).
- Formate => CO2. Formate + NAD+ <=> H+ + CO2 + NADH (R00519, EC 1.17.1.9). Catalysed by formate dehydrogenase beta subunit: HHL28_01520.
